Organism: Citrus clementina
Source: MapMan bin assignment (PLAZA 5.0)

TORC complex (3):
- LOC18032016 (protein LST8 homolog)
- LOC18033650 (serine/threonine-protein kinase TOR)
- LOC18038834 (regulatory-associated protein of TOR 1)

Kinase substrates (4):
LOC18044871 LOC18049478 LOC18048640 LOC18041242

Protein kinase (1):
- LOC18044590 (dual specificity protein kinase YAK1 homolog)

MapMan bin: Multi-process regulation > TOR (Target Of Rapamycin) signalling
Identifier: 27.10
Parent bin: Multi-process regulation
Child terms with annotated genes: Multi-process regulation > TOR (Target Of Rapamycin) signalling > TORC complex (3); Multi-process regulation > TOR (Target Of Rapamycin) signalling > TOR kinase substrates (4); Multi-process regulation > TOR (Target Of Rapamycin) signalling > protein kinase (YAK1) (1)
